# Thiamine metabolism - Phyllostomus discolor (pale spear-nosed bat)
KEGG pathway pdic00730
Organism: Phyllostomus discolor (pale spear-nosed bat) (Eukaryotes > Animals > Mammals > Chiroptera)
Derived from the reference map by orthology, which does not show that the pathway is active here.
Class: Metabolism > Metabolism of cofactors and vitamins

Reactions
  Thiamin monophosphate => Thiamine. Thiamin monophosphate + H2O <=> Thiamine + Orthophosphate (R02135, EC 3.1.3.1, 3.1.3.2). Catalysed by alkaline phosphatase: 114494138, ALPL (114497740); low molecular weight phosphotyrosine protein phosphatase: ACP1 (114499908).
  Thiamine => Thiamin diphosphate. ATP + Thiamine <=> AMP + Thiamin diphosphate (R00619, EC 2.7.6.2). Catalysed by thiamine pyrophosphokinase: TPK1 (114507409).
  Thiamin diphosphate => Thiamin monophosphate. Thiamin diphosphate + H2O <=> Thiamin monophosphate + Orthophosphate (R00615, EC 3.6.1.15). Catalysed by nucleoside-triphosphatase: NTPCR (114512394).
  Thiamin triphosphate => Thiamin diphosphate. Thiamin triphosphate + H2O <=> Thiamin diphosphate + Orthophosphate (R00618, EC 3.6.1.28). Catalysed by thiamine-triphosphatase: THTPA (114493108).
  Thiamin diphosphate => Thiamin triphosphate. Thiamin diphosphate + ADP <=> Thiamin triphosphate + AMP (R11319, EC 2.7.4.3). Catalysed by adenylate kinase: AK7 (114492958), AK2 (114497446), AK5 (114497593), AK4 (114497908), AK1 (114499308), AK8 (114509351).
  [Enzyme]-cysteine + L-Cysteine => [Enzyme]-S-sulfanylcysteine. [Enzyme]-cysteine + L-Cysteine <=> [Enzyme]-S-sulfanylcysteine + L-Alanine (R07460, EC 2.8.1.7). Catalysed by cysteine desulfurase: NFS1 (114506445).
